Organism: Gloeocapsopsis dulcis AAB1, genome GCA_032163395.1 (Cyanobacteriota); 10 of 16 orthologous groups of one pathway present.

- RsmA, 16S rRNA A1518 and A1519 N6-dimethyltransferase RsmA/KsgA/DIM1 (COG0030; EC 2.1.1.182): P0S91_03380 (WNN90155.1, 270 aa)
- RsmB, 16S rRNA C967 or C1407 C5-methylase, RsmB/RsmF family (COG0144; EC 2.1.1.176): P0S91_04320 (WNN90328.1, 340 aa), P0S91_14005 (WNN87443.1, 446 aa)
- RsmD, 16S rRNA G966 N2-methylase RsmD (COG0742; EC 2.1.1.171): P0S91_15265 (WNN87673.1, 181 aa)
- RsmE, 16S rRNA U1498 N3-methylase RsmE (COG1385; EC 2.1.1.193): P0S91_19485 (WNN88445.1, 236 aa)
- RsmG, 16S rRNA G527 N7-methylase RsmG (COG0357; EC 2.1.1.170): P0S91_25280 (WNN89504.1, 225 aa)
- RmsH, 16S rRNA C1402 N4-methylase RsmH (COG0275; EC 2.1.1.199): P0S91_13765 (WNN87397.1, 297 aa)
- RsmI, 16S rRNA C1402 (ribose-2'-O) methylase RsmI (COG0313; EC 2.1.1.198): P0S91_17130 (WNN88011.1, 290 aa)
- RimM, 16S rRNA maturation factor RimM (COG0806): P0S91_12800 (WNN87219.1, 192 aa)
- RsuA, 16S rRNA U516 or 23S rRNA U2605 pseudouridylate synthase RsuA (COG1187; EC 5.4.99.19): P0S91_00285 (WNN89576.1, 257 aa), P0S91_15560 (WNN87731.1, 202 aa)
- YbeY, 16S rRNA maturation RNase YbeY (COG0319): P0S91_14980 (WNN87618.1, 186 aa)
Not found in this genome: RsmC (COG2813), IMP4 (COG2136), Nop10 (COG2260), Tsr3 (COG2042), GAR1 (COG3277), RlmE (COG0293)

Pathway or system: 16S rRNA modification.
